# Terpenoid backbone biosynthesis - Chryseobacterium taklimakanense
KEGG pathway ctak00900
Organism: Chryseobacterium taklimakanense (Prokaryotes > Bacteria > Bacteroidota > Chryseobacterium)
Derived from the reference map by orthology, which does not show that the pathway is active here.
Class: Metabolism > Metabolism of terpenoids and polyketides

C10-C20 isoprenoid biosynthesis, bacteria (module M00364, complete in this genome):
(1) Dimethylallyl diphosphate + Isopentenyl diphosphate => Geranyl diphosphate. Dimethylallyl diphosphate + Isopentenyl diphosphate <=> Diphosphate + Geranyl diphosphate (R01658, EC 2.5.1.1). Catalysed by geranylgeranyl diphosphate synthase, type II: 4412677_02546.
(2) Geranyl diphosphate + Isopentenyl diphosphate => trans,trans-Farnesyl diphosphate. Geranyl diphosphate + Isopentenyl diphosphate <=> Diphosphate + trans,trans-Farnesyl diphosphate (R02003, EC 2.5.1.10). Catalysed by geranylgeranyl diphosphate synthase, type II: 4412677_02546.
(3) trans,trans-Farnesyl diphosphate + Isopentenyl diphosphate => Geranylgeranyl diphosphate. trans,trans-Farnesyl diphosphate + Isopentenyl diphosphate <=> Diphosphate + Geranylgeranyl diphosphate (R02061, EC 2.5.1.29). Catalysed by geranylgeranyl diphosphate synthase, type II: 4412677_02546.

C5 isoprenoid biosynthesis, mevalonate pathway (module M00095, partly present):
(1) Acetyl-CoA <=> Acetoacetyl-CoA. 2 Acetyl-CoA <=> CoA + Acetoacetyl-CoA (R00238, EC 2.3.1.9). Catalysed by acetyl-CoA C-acetyltransferase: thlA (4412677_00685).
(2) Acetoacetyl-CoA + Acetyl-CoA => (S)-3-Hydroxy-3-methylglutaryl-CoA. Reaction R01978. No gene is listed for this step.
(3) (S)-3-Hydroxy-3-methylglutaryl-CoA => (R)-Mevalonate. Reaction R02082. No gene is listed for this step.
(4) (R)-Mevalonate => (R)-5-Phosphomevalonate. ATP + (R)-Mevalonate <=> ADP + (R)-5-Phosphomevalonate (R02245, EC 2.7.1.36). Catalysed by mevalonate kinase: 4412677_00683.
(5) (R)-5-Phosphomevalonate => (R)-5-Diphosphomevalonate. Reaction R03245. No gene is listed for this step.
(6) (R)-5-Diphosphomevalonate => Isopentenyl diphosphate. ATP + (R)-5-Diphosphomevalonate <=> ADP + Orthophosphate + Isopentenyl diphosphate + CO2 (R01121, EC 4.1.1.33). Catalysed by diphosphomevalonate decarboxylase: 4412677_00864.
(7) Isopentenyl diphosphate <=> Dimethylallyl diphosphate (R01123, EC 5.3.3.2). Catalysed by isopentenyl-diphosphate Delta-isomerase: idi (4412677_02645).

Further reactions:
(S)-3-Hydroxy-3-methylglutaryl-CoA <=> (R)-Mevalonate. (R)-Mevalonate + CoA + 2 NAD+ <=> (S)-3-Hydroxy-3-methylglutaryl-CoA + 2 NADH + 2 H+ (R02081, EC 1.1.1.88). Catalysed by hydroxymethylglutaryl-CoA reductase: mvaA (4412677_02320).
trans,trans-Farnesyl diphosphate => di-trans,poly-cis-Undecaprenyl diphosphate. trans,trans-Farnesyl diphosphate + 8 Isopentenyl diphosphate <=> di-trans,poly-cis-Undecaprenyl diphosphate + 8 Diphosphate (R06447, EC 2.5.1.31). Catalysed by undecaprenyl diphosphate synthase: uppS (4412677_01371).
trans,trans-Farnesyl diphosphate => all-trans-Octaprenyl diphosphate. trans,trans-Farnesyl diphosphate + 5 Isopentenyl diphosphate <=> all-trans-Octaprenyl diphosphate + 5 Diphosphate (R09248, EC 2.5.1.90). Catalysed by octaprenyl-diphosphate synthase: hepT (4412677_00206).

Modules complete in this genome:
C10-C20 isoprenoid biosynthesis, bacteria (M00364)
